Folate biosynthesis in Parasedimentitalea marina W43

Genome GCF_004006175.1 (Alphaproteobacteria); 6 of 9 orthologous groups present.

- FolE2, GTP cyclohydrolase II (COG1469; EC 3.5.4.16): EBB79_RS14710 (WP_127749587.1, 367 aa)
- FolB, Dihydroneopterin aldolase (COG1539; EC 4.1.2.25): EBB79_RS04525 (WP_127747791.1, 306 aa)
- FolK, 7,8-dihydro-6-hydroxymethylpterin-pyrophosphokinase (COG0801; EC 2.7.6.3): EBB79_RS01040 (WP_127747060.1, 189 aa)
- FolP, Dihydropteroate synthase (COG0294; EC 2.5.1.15): EBB79_RS04530 (WP_127747792.1, 331 aa)
- FolC, Folylpolyglutamate synthase/Dihydrofolate synthase (COG0285; EC 6.3.2.12;EC 6.3.2.17): EBB79_RS00305 (WP_127746923.1, 424 aa)
- FolA, Dihydrofolate reductase (COG0262; EC 1.5.1.3): EBB79_RS13470 (WP_127749367.1, 160 aa)
Not found in this genome: FolE (COG0302), NIF3 (COG0327), PhoA (COG1785)
